A KEGG organism pathway
Organism: Alkalihalophilus pseudofirmus (Prokaryotes > Bacteria > Bacilli > Alkalihalophilus)
Derived from the reference map by orthology, which does not show that the pathway is active here.

## Reactions
* L-Aspartate => 4-Phospho-L-aspartate. ATP + L-Aspartate <=> ADP + 4-Phospho-L-aspartate (R00480, EC 2.7.2.4). Catalysed by aspartate kinase: lysC (BpOF4_03135), yclM (BpOF4_14440), dapG (BpOF4_19665).
* Sulfate => Adenylyl sulfate. ATP + Sulfate <=> Diphosphate + Adenylyl sulfate (R00529, EC 2.7.7.4). Catalysed by sulfate adenylyltransferase: satA (BpOF4_14380).
* Pyruvate + L-Aspartate 4-semialdehyde => (2S,4S)-4-Hydroxy-2,3,4,5-tetrahydrodipicolinate. L-Aspartate 4-semialdehyde + Pyruvate <=> (2S,4S)-4-Hydroxy-2,3,4,5-tetrahydrodipicolinate + H2O (R10147, EC 4.3.3.7). Catalysed by 4-hydroxy-tetrahydrodipicolinate synthase: dapA (BpOF4_15885), dapA (BpOF4_19660).
* (2S,4S)-4-Hydroxy-2,3,4,5-tetrahydrodipicolinate => 2,3,4,5-Tetrahydrodipicolinate. 2,3,4,5-Tetrahydrodipicolinate + NAD+ + H2O <=> (2S,4S)-4-Hydroxy-2,3,4,5-tetrahydrodipicolinate + NADH + H+ (R04198, EC 1.17.1.8). Catalysed by 4-hydroxy-tetrahydrodipicolinate reductase: dapB (BpOF4_15565).
* (2S,4S)-4-Hydroxy-2,3,4,5-tetrahydrodipicolinate => 2,3,4,5-Tetrahydrodipicolinate. 2,3,4,5-Tetrahydrodipicolinate + NADP+ + H2O <=> (2S,4S)-4-Hydroxy-2,3,4,5-tetrahydrodipicolinate + NADPH + H+ (R04199, EC 1.17.1.8). Catalysed by 4-hydroxy-tetrahydrodipicolinate reductase: dapB.

## Other genes on the map
* asd (BpOF4_19670): aspartate-semialdehyde dehydrogenase [K00133; EC 1.2.1.11]

Name of this pathway: Monobactam biosynthesis - Alkalihalophilus pseudofirmus
KEGG pathway bpf00261
Class: Metabolism > Biosynthesis of other secondary metabolites
